S-adenosylmethioninamine biosynthesis in Vreelandella andesensis

Class: Amine and polyamine biosynthesis. Proteins placed by automatic annotation (unreviewed entries).

Sub-pathway: S-adenosylmethioninamine from S-adenosyl-L-methionine
Step 1 of 1: adenosylmethionine decarboxylase (EC 4.1.1.50). Genes: speD (ELY33_16735, A0A433KF05)
  S-adenosyl-L-methionine + H(+) = S-adenosyl 3-(methylsulfanyl)propylamine + CO2 [RHEA:15981]
